Organism: Oryza sativa ssp. indica
Source: MapMan bin assignment (PLAZA 5.0)

Genes assigned to this bin (4):
OsR498G0100012100.01, OsR498G0409543600.01, OsR498G0409543800.01, OsR498G0510138800.01

MapMan bin: Chromatin organisation > nucleosome remodeling > other chromatin remodeling activities > SSO1653-like group > chromatin remodeling factor (ERCC6)
Identifier: 12.4.8.2.3
Parent bin: Chromatin organisation > nucleosome remodeling > other chromatin remodeling activities > SSO1653-like group
